L-leucine biosynthesis in Bordetella petrii DSM 12804

Class: Amino-acid biosynthesis. Proteins placed by automatic annotation (unreviewed entries).

Sub-pathway: L-leucine from 3-methyl-2-oxobutanoate
Step 2 of 4: 3-isopropylmalate dehydratase (EC 4.2.1.33). Genes: leuD (Bpet4773, A9IH04), leuC3 (Bpet4774, A9IH07), leuD (Bpet3036, A9IT37), leuC2 (Bpet3037, A9IT40)
  (2R,3S)-3-isopropylmalate = (2S)-2-isopropylmalate [RHEA:32287]
Step 3 of 4: 3-isopropylmalate dehydrogenase (EC 1.1.1.85). Genes: leuB (Bpet3035, A9IT34)
  (2R,3S)-3-isopropylmalate + NAD(+) = 4-methyl-2-oxopentanoate + CO2 + NADH [RHEA:32271]
Step 4 of 4: branched-chain-amino-acid transaminase (EC 2.6.1.42). Genes: ilvE (Bpet0921, A9I8J5)
  L-valine + 2-oxoglutarate = 3-methyl-2-oxobutanoate + L-glutamate [RHEA:24813]
  L-leucine + 2-oxoglutarate = 4-methyl-2-oxopentanoate + L-glutamate [RHEA:18321]
  L-isoleucine + 2-oxoglutarate = (S)-3-methyl-2-oxopentanoate + L-glutamate [RHEA:24801]
